# Phytohormone action > ethylene > biosynthesis > 1-aminocyclopropane-1-carboxylate (ACC) synthase

Organism: Spirodela polyrhiza
Source: MapMan bin assignment (PLAZA 5.0)

Genes assigned to this bin (1):
- Spipo24G0002100

Identifier: 11.5.1.1
Parent bin: Phytohormone action > ethylene > biosynthesis
